# CNIH2
Organism: Equus caballus

Receptors in cell-cell communication lists:
GRIA1: listed by ConnectomeDB2025; inferred from the human pair; PMID 23522044